# CCDC122
Organism: Homo sapiens
Evidence: text mining, prediction, high-throughput screens or automatic expansion of pathway diagrams; not curated as such by hand
Identifier: Q5T0U0
Protein name: Coiled-coil domain-containing protein 122

Text-mined or predicted regulation:
- Transcription factors without a cited paper, each regulates transcription of CCDC122: CEBPA, CTCF, GATA2 [PAZAR, DoRothEA confidence D]; E2F6 [ENCODE-proximal]